Organism: Digitaria exilis
Source: MapMan bin assignment (PLAZA 5.0)

Genes assigned to this bin (4):
Dexi9B01G0043300 Dexi1A01G0026490 Dexi1B01G0025280 Dexi9A01G0044030

MapMan bin: External stimuli response > virus > tobamovirus multiplication > small GTPase (ARL8)
Identifier: 26.11.2.4
Parent bin: External stimuli response > virus > tobamovirus multiplication
